MapMan bin: Cytoskeleton organisation > microfilament network > actin polymerisation > SCAR/WAVE ARP2/3-activating complex > component PIROGI
Species: Cucumis sativus L.
Database: MapMan bin assignment (PLAZA 5.0)
Identifier: 20.2.2.2.1
Parent bin: Cytoskeleton organisation > microfilament network > actin polymerisation > SCAR/WAVE ARP2/3-activating complex

Genes assigned to this bin (1):
- CsaV3_1G040360
